Organism: Buphagus erythrorhynchus. Proteins placed by automatic annotation (unreviewed entries).

Member: UDP-glucose--hexose-1-phosphate uridylyltransferase (EC 2.7.7.12). Genes: Galt (BUPERY_R09821, A0A7L3HNJ6)
  alpha-D-galactose 1-phosphate + UDP-alpha-D-glucose = alpha-D-glucose 1-phosphate + UDP-alpha-D-galactose [RHEA:13989]
Member: UDP-glucose 4-epimerase (EC 5.1.3.2); UDP-N-acetylglucosamine 4-epimerase (EC 5.1.3.7). Genes: Gale_0 (BUPERY_R02186, A0A7L3H7S8)
  UDP-alpha-D-glucose = UDP-alpha-D-galactose [RHEA:22168]
  UDP-N-acetyl-alpha-D-glucosamine = UDP-N-acetyl-alpha-D-galactosamine [RHEA:20517]

Pathway: galactose metabolism (carbohydrate metabolism) in Buphagus erythrorhynchus.
